# Non-homologous end-joining - Sutcliffiella horikoshii
KEGG pathway bhk03450
Organism: Sutcliffiella horikoshii (Prokaryotes > Bacteria > Bacilli > Sutcliffiella)
Projected from a reference pathway through KEGG orthologs, so not all of it need apply to this organism.
Class: Genetic Information Processing > Replication and repair

Nonhomologous end joining (NHEJ) eliminates DNA double-strand breaks (DSBs) by direct ligation. NHEJ involves binding of the KU heterodimer to double-stranded DNA ends, recruitment of DNA-PKcs (MRX complex in yeast), processing of ends, and recruitment of the DNA ligase IV (LIG4)-XRCC4 complex, which brings about ligation. A recent study shows that bacteria accomplish NHEJ using just two proteins (Ku and DNA ligase), whereas eukaryotes require many factors. NHEJ repairs DSBs at all stages of the cell cycle, bringing about the ligation of two DNA DSBs without the need for sequence homology, and so is error-prone.

## Genes
* B4U37_07670: Ku protein [K10979]
* B4U37_07665: DNA ligase D [K01971; EC 6.5.1.1]
